A KEGG organism pathway
Organism: Herbaspirillum frisingense (Prokaryotes > Bacteria > Betaproteobacteria > Herbaspirillum)
Genes are placed on KEGG's reference pathway by orthology. The organism may not use every step.

## Reactions
5-Oxopentanoate <=> Glutarate. 5-Oxopentanoate + NAD+ + H2O <=> Glutarate + NADH + H+ (R02401, EC 1.2.1.20). Catalysed by succinate-semialdehyde dehydrogenase / glutarate-semialdehyde dehydrogenase: gabD (G5S34_05380), G5S34_05610, G5S34_07555, G5S34_12475, G5S34_14750.
Glutarate => Glutaryl-CoA. Glutarate + Succinyl-CoA <=> Glutaryl-CoA + Succinate (R13035, EC 2.8.3.-). Catalysed by glutaryl-CoA transferase: G5S34_04775.
Crotonoyl-CoA => (S)-3-Hydroxybutanoyl-CoA. (S)-3-Hydroxybutanoyl-CoA <=> Crotonoyl-CoA + H2O (R03026, EC 4.2.1.17). Catalysed by enoyl-CoA hydratase: G5S34_22180, G5S34_21200, G5S34_04790.
Acetoacetyl-CoA => Acetyl-CoA. 2 Acetyl-CoA <=> CoA + Acetoacetyl-CoA (R00238, EC 2.3.1.9). Catalysed by acetyl-CoA C-acetyltransferase: G5S34_01035, G5S34_18525, G5S34_20850, G5S34_21760.
Delta1-Piperideine-2-carboxylate => L-Pipecolate. L-Pipecolate + NADP+ <=> Delta1-Piperideine-2-carboxylate + NADPH + H+ (R02203, EC 1.5.1.1). Catalysed by 1-piperideine-2-carboxylate/1-pyrroline-2-carboxylate reductase [NAD(P)H]: G5S34_00880.
L-2-Aminoadipate 6-semialdehyde <=> L-2-Aminoadipate (R13037). Catalysed by L-aminoadipate-semialdehyde dehydrogenase: G5S34_04835.
[Dihydrolipoyllysine-residue succinyltransferase] S-glutaryldihydrolipoyllysine => Glutaryl-CoA. Glutaryl-CoA + Enzyme N6-(dihydrolipoyl)lysine <=> CoA + [Dihydrolipoyllysine-residue succinyltransferase] S-glutaryldihydrolipoyllysine (R02571, EC 2.3.1.61). Catalysed by 2-oxoglutarate dehydrogenase E2 component (dihydrolipoamide succinyltransferase): odhB (G5S34_15875).
Enzyme N6-(dihydrolipoyl)lysine => Enzyme N6-(lipoyl)lysine. Enzyme N6-(dihydrolipoyl)lysine + NAD+ <=> Enzyme N6-(lipoyl)lysine + NADH + H+ (R07618, EC 1.8.1.4). Catalysed by dihydrolipoyl dehydrogenase: lpdA (G5S34_07675), lpdA (G5S34_15870).
D-Lysine <=> 6-Amino-2-oxohexanoate. D-Lysine + 2-Oxo acid <=> 6-Amino-2-oxohexanoate + D-Amino acid (R02851, EC 2.6.1.21). Catalysed by D-alanine transaminase: G5S34_25055.
Delta1-Piperideine-2-carboxylate => L-Pipecolate. L-Pipecolate + NAD+ <=> Delta1-Piperideine-2-carboxylate + NADH + H+ (R02201, EC 1.5.1.1). Catalysed by 1-piperideine-2-carboxylate/1-pyrroline-2-carboxylate reductase [NAD(P)H]: G5S34_00880.
L-Hydroxylysine => 5-Phosphooxy-L-lysine. GTP + L-Hydroxylysine <=> GDP + 5-Phosphooxy-L-lysine (R03378, EC 2.7.1.81). Catalysed by hydroxylysine kinase: G5S34_01140.
4-Trimethylammoniobutanal => 4-Trimethylammoniobutanoate. 4-Trimethylammoniobutanal + NAD+ + H2O <=> 4-Trimethylammoniobutanoate + NADH + H+ (R03283, EC 1.2.1.3). Catalysed by aldehyde dehydrogenase (NAD+): G5S34_05680, G5S34_12285.

## Compounds on the reference map, across all species
Acetyl-CoA; 2-Oxoglutarate; Glycine; Succinate; L-Lysine; Thiamin diphosphate; Butanoyl-CoA; Acetoacetate; 2-Oxoadipate; Acetoacetyl-CoA; L-Pipecolate; 5-Aminopentanoate; N6-(L-1,3-Dicarboxypropyl)-L-lysine; (S)-2,3,4,5-Tetrahydropyridine-2-carboxylate; Carnitine; Glutarate; Glutaryl-CoA; D-Lysine; Crotonoyl-CoA; L-2-Aminoadipate; 5-Aminopentanamide; (R)-2-Hydroxyglutarate; (3S)-3,6-Diaminohexanoate; (S)-3-Hydroxybutanoyl-CoA; 4-Trimethylammoniobutanal; 4-Trimethylammoniobutanoate; (3S,5S)-3,5-Diaminohexanoate; Procollagen 5-hydroxy-L-lysine; (3S)-3-Hydroxy-N6,N6,N6-trimethyl-L-lysine; Cadaverine; Protein lysine; N6-Acetyl-L-lysine; 5-Acetamidopentanoate; (S)-2-Hydroxyglutarate; 6-Amino-2-oxohexanoate; 5-Oxopentanoate; 5-Phosphooxy-L-lysine; (S)-5-Amino-3-oxohexanoic acid; N6,N6,N6-Trimethyl-L-lysine; D-Lysopine; L-2-Aminoadipate 6-semialdehyde; Delta1-Piperideine-2-carboxylate; 5-(D-Galactosyloxy)-L-lysine-procollagen; (2R,5S)-2,5-Diaminohexanoate; L-3-Aminobutyryl-CoA; Protein N6-methyl-L-lysine; Protein N6,N6-dimethyl-L-lysine; Protein N6,N6,N6-trimethyl-L-lysine; 6-Acetamido-2-oxohexanoate; 2-Amino-5-oxohexanoate; [Dihydrolipoyllysine-residue succinyltransferase] S-glutaryldihydrolipoyllysine; 5-Aminopentanal; Enzyme N6-(lipoyl)lysine; Enzyme N6-(dihydrolipoyl)lysine; L-Hydroxylysine; 4-Carboxy-1-hydroxybutyryl-ThPP

Name of this pathway: Lysine degradation - Herbaspirillum frisingense
KEGG pathway hfr00310
Class: Metabolism > Amino acid metabolism

## Related pathways
Citrate cycle (TCA cycle); Lysine biosynthesis; Biotin metabolism
